Drug metabolism in Campylobacter curvus DSM 6644
Subsystem of AGORA2 Campylobacter curvus DSM 6644, a genome-scale metabolic model of Campylobacter curvus DSM 6644, version 2.01. It holds 4 reactions and 1 gene.

1. Chloramphenicol Microbiota nitroreduction (CAP_NR)
   Chloramphenicol + proton + Nicotinamide adenine dinucleotide phosphate - reduced ⇌ Water + Nicotinamide adenine dinucleotide phosphate + Nitrosochloramphenicol  (cytosol)
   Genes: 1121268.3.412.peg

2. Cytochrome Cbb3 oxidase (Ubiquinol), periplasmatic (CCOuqpp)
   4 proton [cytosol] + 0.5 O2 [cytosol] + Ubiquinol-8 [cytosol] → Water [cytosol] + 4 proton [periplasm] + Ubiquinone-8 [cytosol]

3. Clonazepam Microbiota nitroreduction (CZP_NR)
   Clonazepam + 3 proton + 3 Nicotinamide adenine dinucleotide phosphate - reduced ⇌ 7-Aminoclonazepam + 2 Water + 3 Nicotinamide adenine dinucleotide phosphate  (cytosol)
   Genes: 1121268.3.412.peg

4. Nitrazepam Microbiota nitroreduction (NZP_NR)
   3 proton + 3 Nicotinamide adenine dinucleotide phosphate - reduced + Nitrazepam, Benzalin, Neozepam ⇌ 7-Amino Nitrozepam + 2 Water + 3 Nicotinamide adenine dinucleotide phosphate  (cytosol)
   Genes: 1121268.3.412.peg